Hippo signaling pathway - Perognathus longimembris pacificus (Pacific pocket mouse)
KEGG pathway plop04390
Organism: Perognathus longimembris pacificus (Pacific pocket mouse) (Eukaryotes > Animals > Mammals > Rodents)
Genes are placed on KEGG's reference pathway by orthology. The organism may not use every step.
Class: Environmental Information Processing > Signal transduction

## Interactions and regulation (reference wiring, genes placed by orthology)
Key: -> activation, -| inhibition, => induced expression, =| repressed expression, --- binding, -+- dissociation, ..> indirect effect, -/- lost interaction, ... state change.
Crb2 --- Crb2
Cdh1 --- Cdh1
Pard3 --- Pard6b/Pard6a/Pard6g
Pard6b/Pard6a/Pard6g --- Prkcz/Prkci
Patj --- Pals1
Pals1 --- Amot
Amot --- Yap1/Wwtr1
Wtip/Limd1/Ajuba -| Sav1; Lats2/Lats1
Lats2/Lats1 -| Yap1/Wwtr1 (phosphorylation)
the complex of Llgl1/Llgl2 + Scrib + Dlg1 group (Dlg1, Dlg2, Dlg3, Dlg4, Dlg5) -| Yap1/Wwtr1 (indirect effect)
the complex of Nf2 + Frmd6 -> Stk3 (indirect effect)
Stk3 -> Lats2/Lats1; Mob1a/Mob1b (phosphorylation)
Fbxw11/Btrc -| Yap1/Wwtr1
Csnk1d/Csnk1e -| Yap1/Wwtr1
the complex of Yap1/Wwtr1 + 125354431 [TP73]/125354486 [TP73] => Bbc3
the complex of Yap1/Wwtr1 + Tead3/Tead1/Tead2 => Ccn2; Gli2
Tgfb1/Tgfb2/Tgfb3 -> Tgfbr1/Tgfbr2
Tgfbr1/Tgfbr2 -> Smad2/Smad3 (phosphorylation)
Smad2/Smad3 -> Bmpr1a/Bmpr1b/Bmpr2; Smad1 (phosphorylation)
Smad2/Smad3 --- Smad4
Bmpr1a/Bmpr1b/Bmpr2 -> Smad1 (phosphorylation)
Smad1 --- Smad4
Yap1 -| Tgfbr1/Tgfbr2; Smad2/Smad3
Rassf6 -| Stk3
Rassf1 -> Stk3
Ppp2cb group (Ppp2cb, Ppp2ca, Ppp2r1a, Ppp2r1b, Ppp2r2a, Ppp2r2b, Ppp2r2d, Ppp2r2c) -| Stk3 (dephosphorylation)
Ppp2cb group -> Yap1/Wwtr1 (dephosphorylation)
the complex of Ppp1cc group (Ppp1cc, Ppp1cb, Ppp1ca, 125345760 [PPP1C]) + Tp53bp2 -> Yap1/Wwtr1 (dephosphorylation)
Yap1/Wwtr1 => Areg; Birc5; Afp; Itgb2/125345006 [ITGB2]/125351175 [ITGB2]; Fgf1
the complex of Smad4 + Yap1/Wwtr1 + Smad2/Smad3 => Serpine1; Ccn2
Bmp2 group (Bmp2, Bmp4, Bmp5, Bmp6, Bmp7, Gdf5, Gdf6, Gdf7, Amh, 125354277 [BMP8]) -> Bmpr1a/Bmpr1b/Bmpr2
Wnt1 group (Wnt1, Wnt2, Wnt2b, Wnt3a, Wnt3, Wnt4, Wnt5b, Wnt5a, Wnt6, Wnt7b, Wnt7a, Wnt8b, Wnt8a, Wnt9a, Wnt9b, Wnt10a, Wnt10b, Wnt11, Wnt16, 125345203 [WNT5], 125345094 [WNT11]) -> Fzd1 group (Fzd1, Fzd7, Fzd2, Fzd3, Fzd4, Fzd5, Fzd8, Fzd6, Fzd10, Fzd9)
Fzd1 group -> Dvl3/Dvl1/Dvl2
the complex of Csnk1d/Csnk1e + Dvl3/Dvl1/Dvl2 -| Gsk3b
Gsk3b -| the complex of Ctnnb1 + Apc/Apc2 + Axin1/Axin2 (phosphorylation)
the complex of Wwtr1 + Ywhab group (Ywhab, Ywhaq, Ywhaz, Ywhae, Ywhah, Ywhag, 125356548 [YWHAB_Q_Z], 125344870 [YWHAE], 125345592 [YWHAE], 125345599 [YWHAE], 125366748 [YWHAE], 125367231 [YWHAE]) -| Csnk1d/Csnk1e
Ctnnb1 -> Tcf7 group (Tcf7, Tcf7l1, Tcf7l2, Lef1, 125345434 [TCF7L2], 125345456 [TCF7L2])
the complex of Smad1 + Smad4 + Yap1 => Id1; Id2
the complex of Tcf7 group + Tead3/Tead1/Tead2 + Yap1 => Axin1/Axin2; Nkd1/Nkd2/125345085 [NKD]; Myc; Ccnd1/Ccnd3; Sox2; Snai2; Birc2/Birc5
Actb group (Actb, Actg1, 125338676 [ACTB_G1], 125339041 [ACTB_G1], 125350357 [ACTB_G1], 125353241 [ACTB_G1]) -> Stk3 (indirect effect)
Ctnna1/Ctnna3/Ctnna2 -> Ywhab group
Ywhab group --- Yap1/Wwtr1

## Genes
Wnt2 (125345855): protein Wnt-2 [K00182]
Wnt2b (125355394): protein Wnt-2b [K00182]
Wnt3a (125359884): protein Wnt-3a [K00312]
Wnt3 (125366521): proto-oncogene Wnt-3 [K00312]
Wnt4 (125354690): protein Wnt-4 [K00408]
Wnt5b (125342888): LOW QUALITY PROTEIN: protein Wnt-5b [K00444]
125345203: LOW QUALITY PROTEIN: protein Wnt-5b-like [K00444]
Wnt5a (125358571): protein Wnt-5a isoform X1 [K00444]
Wnt6 (125349902): protein Wnt-6 [K00445]
Wnt7b (125353585): LOW QUALITY PROTEIN: protein Wnt-7b [K00572]
Wnt7a (125358150): protein Wnt-7a [K00572]
Wnt8b (125346158): protein Wnt-8b [K00714]
Wnt8a (125367604): protein Wnt-8a [K00714]
Wnt9a (125359441): protein Wnt-9a [K01064]
Wnt9b (125366286): protein Wnt-9b [K01064]
Wnt10a (125349901): protein Wnt-10a [K01357]
Wnt10b (125354833): protein Wnt-10b [K01357]
125345094: protein Wnt-11-like [K01384]
Wnt11 (125361901): LOW QUALITY PROTEIN: protein Wnt-11 [K01384]
Wnt16 (125345859): protein Wnt-16 [K01558]
Apc (125340098): adenomatous polyposis coli protein isoform X1 [K02085]
Apc2 (125348497): adenomatous polyposis coli protein 2 isoform X1 [K02085]
Ctnnb1 (125342497): catenin beta-1 [K02105]
Axin1 (125341178): axin-1 isoform X1 [K02157]
Fzd2 (125366002): frizzled-2 [K02235]
Fzd3 (125339272): frizzled-3 [K02329]
Dvl3 (125352052): segment polarity protein dishevelled homolog DVL-3 [K02353]
Dvl1 (125354458): segment polarity protein dishevelled homolog DVL-1 isoform X1 [K02353]
Dvl2 (125365205): LOW QUALITY PROTEIN: segment polarity protein dishevelled homolog DVL-2 [K02353]
Fzd4 (125361251): frizzled-4 [K02354]
Fzd5 (125350351): frizzled-5 [K02375]
Fzd8 (125367210): frizzled-8 [K02375]
Fzd6 (125360684): frizzled-6 [K02376]
Fzd1 (125346990): frizzled-1 [K02432]
Fzd7 (125350393): frizzled-7 [K02432]
Tcf7 (125342174): transcription factor 7 isoform X1 [K02620]
Fzd10 (125347985): frizzled-10 [K02842]
Fzd9 (125350799): frizzled-9 [K02842]
Gsk3b (125351736): glycogen synthase kinase-3 beta isoform X1 [K03083; EC 2.7.11.26]
Wnt1 (125354832): proto-oncogene Wnt-1 [K03209]
125345085: protein naked cuticle homolog 2-like isoform X1 [K03213]
Nkd1 (125358476): protein naked cuticle homolog 1 isoform X1 [K03213]
Nkd2 (125367863): LOW QUALITY PROTEIN: protein naked cuticle homolog 2 [K03213]
Fbxw11 (125341837): F-box/WD repeat-containing protein 11 isoform X1 [K03362]
Btrc (125346141): F-box/WD repeat-containing protein 1A isoform X1 [K03362]
Ppp2r1a (125339058): serine/threonine-protein phosphatase 2A 65 kDa regulatory subunit A alpha isoform [K03456]
Ppp2r1b (125349569): serine/threonine-protein phosphatase 2A 65 kDa regulatory subunit A beta isoform [K03456]
Serpine1 (125367828): plasminogen activator inhibitor 1 [K03982]
Pard3 (125367288): partitioning defective 3 homolog isoform X1 [K04237]
Ppp2r2a (125339250): serine/threonine-protein phosphatase 2A 55 kDa regulatory subunit B alpha isoform isoform X1 [K04354]
Ppp2r2b (125340030): serine/threonine-protein phosphatase 2A 55 kDa regulatory subunit B beta isoform isoform X1 [K04354]
Ppp2r2d (125345937): serine/threonine-protein phosphatase 2A 55 kDa regulatory subunit B delta isoform isoform X1 [K04354]
Ppp2r2c (125364547): LOW QUALITY PROTEIN: protein phosphatase 2, regulatory subunit B, gamma [K04354]
Myc (125360808): myc proto-oncogene protein [K04377]
Ppp2cb (125339471): serine/threonine-protein phosphatase 2A catalytic subunit beta isoform [K04382; EC 3.1.3.16]
Ppp2ca (125342175): serine/threonine-protein phosphatase 2A catalytic subunit alpha isoform [K04382; EC 3.1.3.16]
Axin2 (125365778): axin-2 [K04385]
Tgfbr2 (125353128): TGF-beta receptor type-2 isoform X1 [K04388; EC 2.7.11.30]
Stk3 (125360924): serine/threonine-protein kinase 3 [K04412]
Tcf7l1 (125356229): transcription factor 7-like 1 [K04490]
125345434: LOW QUALITY PROTEIN: transcription factor 7-like 2 [K04491]
125345456: LOW QUALITY PROTEIN: transcription factor 7-like 2 [K04491]
Tcf7l2 (125346046): transcription factor 7-like 2 isoform X1 [K04491]
Lef1 (125341448): lymphoid enhancer-binding factor 1 isoform X1 [K04492]
Smad2 (125364233): mothers against decapentaplegic homolog 2 [K04500]
Smad4 (125364252): mothers against decapentaplegic homolog 4 isoform X1 [K04501]
Ccnd1 (125362637): G1/S-specific cyclin-D1 [K04503]
Bmp4 (125363324): bone morphogenetic protein 4 [K04662]
Bmp5 (125352473): bone morphogenetic protein 5 [K04663]
Gdf5 (125352365): growth differentiation factor 5 [K04664]
Amh (125348470): anti-mullerian hormone [K04665]
Bmpr2 (125350388): bone morphogenetic protein receptor type-2 isoform X1 [K04671; EC 2.7.11.30]
Bmpr1a (125346539): bone morphogenetic protein receptor type-1A [K04673; EC 2.7.11.30]
Tgfbr1 (125345915): TGF-beta receptor type-1 isoform X1 [K04674; EC 2.7.11.30]
Smad1 (125341415): mothers against decapentaplegic homolog 1 [K04676]
Id1 (125353352): DNA-binding protein inhibitor ID-1 [K04680]
Cdh1 (125358251): LOW QUALITY PROTEIN: cadherin-1 [K05689]
Ctnna1 (125340185): catenin alpha-1 isoform X1 [K05691]
Ctnna3 (125346374): catenin alpha-3 [K05691]
Ctnna2 (125356242): catenin alpha-2 [K05691]
125338676: actin, cytoplasmic 1-like [K05692]
Actb (125338866): actin, cytoplasmic 1 [K05692]
125339041: actin, cytoplasmic 1-like [K05692]
125350357: actin, cytoplasmic 2-like isoform X1 [K05692]
125353241: actin, cytoplasmic 2-like [K05692]
Actg1 (125366560): actin, cytoplasmic 2 [K05692]
Snai2 (125367212): zinc finger protein SNAI2 [K05706]
Prkci (125351989): protein kinase C iota type isoform X1 [K06069; EC 2.7.11.13]
Pals1 (125363219): protein PALS1 isoform X1 [K06091]
Patj (125355237): InaD-like protein [K06092]
Pard6b (125353886): partitioning defective 6 homolog beta [K06093]
Pard6a (125358289): partitioning defective 6 homolog alpha [K06093]
Pard6g (125363895): partitioning defective 6 homolog gamma isoform X1 [K06093]
Llgl1 (125365141): lethal(2) giant larvae protein [K06094]
Llgl2 (125365689): lethal(2) giant larvae protein [K06094]
125345760: serine/threonine-protein phosphatase PP1-gamma catalytic subunit-like [K06269; EC 3.1.3.16]
Ppp1cc (125349126): serine/threonine-protein phosphatase PP1-gamma catalytic subunit isoform X1 [K06269; EC 3.1.3.16]
Ppp1cb (125356603): serine/threonine-protein phosphatase PP1-beta catalytic subunit [K06269; EC 3.1.3.16]
Ppp1ca (125361327): serine/threonine-protein phosphatase PP1-alpha catalytic subunit [K06269; EC 3.1.3.16]
125345006: integrin beta-2-like [K06464]
125351175: LOW QUALITY PROTEIN: integrin beta-2-like [K06464]
Itgb2 (125351390): integrin beta-2 isoform X1 [K06464]
125344870: 14-3-3 protein epsilon-like [K06630]
125345592: 14-3-3 protein epsilon-like [K06630]
125345599: 14-3-3 protein epsilon-like [K06630]
Ywhae (125365431): 14-3-3 protein epsilon [K06630]
125366748: 14-3-3 protein epsilon-like [K06630]
125367231: 14-3-3 protein epsilon-like [K06630]
Mob1a (125356358): MOB kinase activator 1 [K06685]
Mob1b (125364444): MOB kinase activator 1 [K06685]
Ccn2 (125357293): connective tissue growth factor (insulin-like growth factor-binding protein 8) [K06827]
Birc5 (125365370): baculoviral IAP repeat-containing protein 5 [K08731]
Lats2 (125348437): serine/threonine-protein kinase LATS1/2 [K08791; EC 2.7.11.1]
Lats1 (125357399): serine/threonine-protein kinase LATS1/2 [K08791; EC 2.7.11.1]
Csnk1d (125365214): casein kinase I isoform X1 [K08959; EC 2.7.11.1]
Csnk1e (125358375): casein kinase I isoform X1 [K08960; EC 2.7.11.1]
Tead3 (125352661): transcriptional enhancer factor TEF-5 isoform X1 [K09448]
Tead1 (125362708): transcriptional enhancer factor TEF-1 isoform X1 [K09448]
Tead2 (125368252): transcriptional enhancer factor TEF-4 isoform X1 [K09448]
Areg (125364638): amphiregulin [K09782]
Rassf1 (125342687): Ras association domain-containing protein 1 [K09850]
Rassf6 (125364582): Ras association domain-containing protein 6 [K09854]
Bbc3 (125368306): bcl-2-binding component 3 isoform X1 [K10132]
125354431: tumor protein p73-like [K10148]
125354486: tumor protein p73-like isoform X1 [K10148]
Ccnd3 (125352590): G1/S-specific cyclin-D3 isoform X1 [K10152]
Dlg4 (125365203): discs large protein 4 [K11828]
Dlg2 (125361504): discs large protein 2 [K12075]
Dlg1 (125351837): disks large homolog 1 isoform X1 [K12076]
Tgfb1 (125338685): transforming growth factor beta-1 proprotein isoform X1 [K13375]
Tgfb2 (125359114): transforming growth factor beta-2 proprotein isoform X1 [K13376]
Tgfb3 (125363309): transforming growth factor beta-3 proprotein [K13377]
Bmpr1b (125341654): bone morphogenetic protein receptor type-1B isoform X1 [K13578; EC 2.7.11.30]
Birc2 (125349685): baculoviral IAP repeat-containing protein 2 isoform X1 [K16060]
Afp (125365003): alpha-fetoprotein [K16144]
Scrib (125361016): LOW QUALITY PROTEIN: protein scribble homolog [K16175]
Ywhab (125353817): 14-3-3 protein beta/alpha [K16197]
125356548: 14-3-3 protein beta/alpha-like [K16197]
Ywhaq (125356744): 14-3-3 protein theta [K16197]
Ywhaz (125360428): 14-3-3 protein zeta/delta [K16197]
Ywhah (125349313): 14-3-3 protein eta [K16198]
Ywhag (125368078): 14-3-3 protein gamma [K16198]
Bmp6 (125353047): bone morphogenetic protein 6 [K16620]
Bmp7 (125353762): bone morphogenetic protein 7 [K16621]
125354277: bone morphogenetic protein 8A-like isoform X1 [K16622]
Crb2 (125353151): protein crumbs [K16681]
Wtip (125338781): Wilms tumor protein 1-interacting protein [K16682]
Limd1 (125342609): LIM domain-containing protein 1 [K16682]
Ajuba (125363484): LIM domain-containing protein ajuba [K16682]
Nf2 (125349263): merlin isoform X1 [K16684]
Sav1 (125363425): scaffold protein salvador [K16686]
Yap1 (125349686): transcriptional coactivator YAP1 [K16687]
Sox2 (125351327): transcription factor SOX-2 [K16796]
Gli2 (125368077): zinc finger protein GLI2 isoform X1 [K16798]
Amot (125343610): angiomotin [K16819]
Wwtr1 (125342427): WW domain-containing transcription regulator protein 1 [K16820]
Frmd6 (125362897): FERM domain-containing protein 6 [K16822]
Tp53bp2 (125360102): apoptosis-stimulating of p53 protein 2 [K16823]
Id2 (125356753): DNA-binding protein inhibitor ID-2 [K17693]
Fgf1 (125339912): fibroblast growth factor 1 [K18496]
Prkcz (125354478): protein kinase C zeta type [K18952; EC 2.7.11.13]
Gdf6 (125360683): growth differentiation factor 6 [K20012]
Gdf7 (125356703): growth differentiation factor 7 [K20013]
Dlg3 (125343433): discs large protein 3 [K21098]
Bmp2 (125353272): bone morphogenetic protein 2 [K21283]
Smad3 (125341157): mothers against decapentaplegic homolog 3 [K23605]
Dlg5 (125346506): discs large protein 5 [K24050]
